Benzoate degradation - Roseovarius rhodophyticola
KEGG pathway rrl00362
Organism: Roseovarius rhodophyticola (Prokaryotes > Bacteria > Alphaproteobacteria > Roseovarius)
The steps and any description are KEGG's general ones. This genome's genes are matched to them by orthology.
Only part of this genome's gene assignments is listed here.
Class: Metabolism > Xenobiotics biodegradation and metabolism

## Reactions
2-Oxo-2,3-dihydrofuran-5-acetate => 3-Oxoadipate. 2-Oxo-2,3-dihydrofuran-5-acetate + H2O <=> 3-Oxoadipate (R02991, EC 3.1.1.24). Catalysed by 3-oxoadipate enol-lactonase: pcaD (RZS32_013770).
3,4-Dihydroxybenzoate => 3-Carboxy-cis,cis-muconate. 3,4-Dihydroxybenzoate + Oxygen <=> 3-Carboxy-cis,cis-muconate (R01631, EC 1.13.11.3). Catalysed by protocatechuate 3,4-dioxygenase, alpha subunit: pcaG (RZS32_002450); protocatechuate 3,4-dioxygenase, beta subunit: pcaH (RZS32_002445).
4-Hydroxybenzoate <=> 3,4-Dihydroxybenzoate. 4-Hydroxybenzoate + Oxygen + NADPH + H+ <=> 3,4-Dihydroxybenzoate + NADP+ + H2O (R01298, EC 1.14.13.2). Catalysed by p-hydroxybenzoate 3-monooxygenase: pobA (RZS32_013775).
3-Hydroxypimeloyl-CoA => 3-Oxopimeloyl-CoA. 3-Hydroxypimeloyl-CoA + NAD+ <=> 3-Oxopimeloyl-CoA + NADH + H+ (R05305, EC 1.1.1.35). Catalysed by 3-hydroxyacyl-CoA dehydrogenase: RZS32_013845.
